Clusters of the STRING functional association network
Organism: Capsicum annuum

Mixed, incl. Zinc finger protein CONSTANS-like, and Protein ENHANCED DISEASE RESISTANCE 2, C-terminal: T459_31177, T459_08578, T459_00254, T459_12058, T459_02040, T459_27211, T459_07661, T459_09036, T459_05832, T459_03911
Mixed, incl. Zinc finger protein CONSTANS-like, and Senescence regulator: T459_08578, T459_00254, T459_02040, T459_05832, T459_03911
Mixed, incl. Cyclin-D1-binding protein 1, and Protein of unknown function DUF842, eukaryotic: T459_26745, T459_17640, T459_04643, T459_16630, T459_06717, T459_00740, T459_02327, T459_03497
Mixed, incl. Lipase-like, and Regulation of amine transport: T459_23762, T459_22586, T459_32789, T459_29401, T459_30330, T459_12121, T459_14987, T459_33228, T459_29299, T459_31217, T459_24691, T459_23185, T459_18729, T459_19558, T459_16684, T459_16686, T459_16788, T459_07382, T459_08697
Mostly uncharacterized, incl. NUMOD3 motif, and Suppressor of white apricot: T459_23762, T459_22586, T459_33228, T459_29299, T459_24691, T459_23185, T459_19558, T459_16684, T459_16686, T459_16788, T459_07382
Mixed, incl. NUMOD3 motif, and Ribosomal protein S23/S29, mitochondrial: T459_23762, T459_33228, T459_29299, T459_16684, T459_16686, T459_07382
Mixed, incl. Suppressor of white apricot, and SANT domain: T459_22586, T459_24691, T459_23185, T459_19558, T459_16788
Mixed, incl. Zinc finger protein MBS1/2-like, and SUZ domain: T459_32789, T459_29401, T459_30330, T459_12121, T459_31217
Alpha/beta hydrolase fold-3, and Flavin monooxygenase-like: T459_22282, T459_33547, T459_33555, T459_33545, T459_27697, T459_03326, T459_00723, T459_08134, T459_01454, T459_08138, T459_08133, T459_14980, T459_13093, T459_15005, T459_19508, T459_35222, T459_33549, T459_33548, T459_33546, T459_33551, T459_33553, T459_33552, T459_33012, T459_33009, T459_31696, T459_30915, T459_26971, T459_27638, T459_24769, T459_22807, T459_24294, T459_22281, T459_18982, T459_15663, T459_16422, T459_16905, T459_17059, T459_17055, T459_13988, T459_14979, T459_11882, T459_08131, T459_08127, T459_08156, T459_08132, T459_04998, T459_05017, T459_01301, T459_01638, T459_02626, T459_02627, T459_02623, T459_02622, T459_02625, T459_03098
Alpha/beta hydrolase fold-3, and Flavin monooxygenase-like: T459_22282, T459_33547, T459_33555, T459_33545, T459_27697, T459_03326, T459_00723, T459_08134, T459_01454, T459_08138, T459_08133, T459_14980, T459_13093, T459_15005, T459_19508, T459_35222, T459_33549, T459_33548, T459_33546, T459_33551, T459_33553, T459_33552, T459_33009, T459_31696, T459_30915, T459_27638, T459_24769, T459_22807, T459_22281, T459_18982, T459_15663, T459_16905, T459_17059, T459_17055, T459_13988, T459_14979, T459_11882, T459_08131, T459_08127, T459_08156, T459_04998, T459_01301, T459_01638, T459_02626, T459_02627, T459_02623, T459_02622, T459_02625, T459_03098
Alpha/beta hydrolase fold-3, and Flavin monooxygenase-like: T459_22282, T459_33547, T459_33545, T459_27697, T459_03326, T459_00723, T459_08134, T459_01454, T459_14980, T459_13093, T459_15005, T459_19508, T459_35222, T459_33549, T459_33548, T459_33546, T459_33551, T459_33553, T459_33552, T459_33009, T459_31696, T459_30915, T459_27638, T459_24769, T459_22281, T459_18982, T459_15663, T459_16905, T459_17059, T459_17055, T459_13988, T459_14979, T459_11882, T459_08131, T459_08127, T459_08156, T459_04998, T459_01301, T459_01638, T459_02626, T459_02627, T459_02622, T459_02625
Alpha/beta hydrolase fold-3, and Flavin monooxygenase-like: T459_22282, T459_33547, T459_33545, T459_27697, T459_03326, T459_08134, T459_01454, T459_14980, T459_13093, T459_15005, T459_19508, T459_33549, T459_33548, T459_33546, T459_33551, T459_33552, T459_33009, T459_31696, T459_24769, T459_22281, T459_15663, T459_16905, T459_13988, T459_14979, T459_11882, T459_08131, T459_08127, T459_08156, T459_04998, T459_01301, T459_01638, T459_02627, T459_02622
Alpha/beta hydrolase fold-3, and Flavin monooxygenase FMO: T459_22282, T459_33547, T459_33545, T459_27697, T459_03326, T459_08134, T459_01454, T459_14980, T459_13093, T459_15005, T459_19508, T459_33549, T459_33546, T459_24769, T459_22281, T459_15663, T459_16905, T459_14979, T459_08131, T459_08127, T459_08156, T459_04998, T459_01301, T459_01638, T459_02627
Alpha/beta hydrolase fold-3, and Pectate lyase superfamily protein: T459_22282, T459_27697, T459_03326, T459_08134, T459_01454, T459_14980, T459_13093, T459_15005, T459_19508, T459_33549, T459_33546, T459_24769, T459_22281, T459_15663, T459_14979, T459_08131, T459_08156, T459_04998, T459_02627
Alpha/beta hydrolase fold, and Pectate lyase superfamily protein: T459_27697, T459_03326, T459_08134, T459_01454, T459_13093, T459_19508, T459_24769, T459_22281, T459_15663, T459_08156, T459_04998, T459_02627
Pectate lyase superfamily protein, and Parallel beta-helix repeat: T459_03326, T459_13093, T459_19508, T459_15663, T459_08156
Flavin monooxygenase FMO, and Lipase, GDXG, putative serine active site: T459_33547, T459_33545, T459_16905, T459_08127, T459_01301, T459_01638
Flavin monooxygenase FMO, and Alpha/beta hydrolase fold: T459_33548, T459_33551, T459_33009, T459_13988, T459_11882, T459_02622
Flavin-binding monooxygenase-like, and indole-3-pyruvate monooxygenase activity: T459_00723, T459_35222, T459_27638, T459_18982, T459_17055, T459_02626
Mixed, incl. Jasmonic acid biosynthetic process, and CO/COL/TOC1, conserved site: T459_21344, T459_03421, T459_04029, COI1, T459_17675, T459_35051, T459_33722, T459_30292, T459_30881, T459_27946, T459_25604, T459_26243, T459_22811, T459_22296, T459_11859, T459_13166, T459_08173, T459_00863, T459_02309, T459_02896, T459_03535
CO/COL/TOC1, conserved site, and Transcription factor AIB/MYC-like: T459_21344, T459_03421, T459_04029, COI1, T459_17675, T459_35051, T459_30292, T459_26243, T459_22296, T459_11859, T459_08173, T459_00863, T459_02309
CO/COL/TOC1, conserved site, and Transcription factor AIB/MYC-like: T459_03421, T459_04029, COI1, T459_08173, T459_00863, T459_02309
Jasmonic acid biosynthetic process: T459_33722, T459_30881, T459_27946, T459_13166, T459_02896
Tryptophan metabolism, and Peptidase C14, caspase domain: T459_21921, T459_32020, T459_25753, T459_26473, T459_28442, T459_07459, T459_29498, T459_04872, T459_06926, T459_10386, T459_10137, T459_07282, T459_09016, T459_18458, T459_17168, T459_32875, T459_32106, T459_32018, T459_32021, T459_32017, T459_32022, T459_27780, T459_28440, T459_28438, T459_19320, T459_15827, T459_13765, T459_15155, T459_15338, T459_12098, T459_07600, T459_08270, T459_08361, T459_08596, T459_03794
Tryptophan metabolism: T459_21921, T459_25753, T459_26473, T459_28442, T459_04872, T459_10137, T459_18458, T459_17168, T459_32875, T459_32106, T459_28440, T459_28438, T459_15827, T459_07600, T459_08361, T459_03794
Amidase activity, and indole-3-pyruvate monooxygenase activity: T459_21921, T459_25753, T459_26473, T459_28442, T459_04872, T459_32106, T459_28440, T459_28438, T459_15827, T459_08361
Hormone catabolic process, and indole-3-pyruvate monooxygenase activity: T459_21921, T459_25753, T459_26473, T459_04872, T459_15827
U2 snRNP: T459_02456, T459_24501, T459_26402, T459_05683, T459_09587, T459_13877, T459_26403, T459_26445, T459_22531, T459_14178, T459_14400, T459_06000
Peptidase C14, caspase domain, and N,N-dimethylaniline monooxygenase activity: T459_32020, T459_29498, T459_06926, T459_10386, T459_07282, T459_09016, T459_32018, T459_32021, T459_32017, T459_32022, T459_19320, T459_15155, T459_15338, T459_12098, T459_08270, T459_08596
Caspase domain, and N,N-dimethylaniline monooxygenase activity: T459_06926, T459_10386, T459_32018, T459_32022, T459_19320
Caspase domain, and Transmembrane amino acid transporter protein: T459_29498, T459_09016, T459_32017, T459_15155, T459_15338, T459_12098
Mixed, incl. PSP, proline-rich, and Splicing factor 3B subunit 1-like: T459_02456, T459_24501, T459_26402, T459_05683, T459_14178
Mixed, incl. Protein storage vacuole membrane, and Periplasmic binding protein: T459_31788, T459_23531, T459_17060, T459_17286, T459_12989, T459_03026
Mixed, incl. Transport of nucleotide sugars, and Solute carrier family 35 member SLC35F1/F2/F6: T459_32509, T459_21955, T459_22381, T459_31149, T459_04941, T459_10464, T459_10031, T459_11780, T459_25350, T459_16062, T459_14582, T459_17995, T459_19870, T459_35040, T459_34909, T459_33909, T459_27369, T459_27452, T459_28041, T459_28240, T459_28245, T459_25738, T459_22380, T459_23885, T459_24319, T459_21280, T459_19092, T459_19281, T459_19342, T459_20364, T459_20365, T459_17103, T459_18254, T459_18316, T459_15158, T459_09848, T459_09846, T459_10355, T459_04825, T459_04892, T459_05824, T459_06368, T459_06786, T459_07115, T459_00384, T459_00964, T459_01367, T459_01930, T459_03663
Transport of nucleotide sugars, and Solute carrier family 35 member SLC35F1/F2/F6: T459_21955, T459_22381, T459_31149, T459_10031, T459_16062, T459_17995, T459_19870, T459_33909, T459_27452, T459_28240, T459_28245, T459_22380, T459_23885, T459_21280, T459_19092, T459_19281, T459_20364, T459_20365, T459_17103, T459_15158, T459_09846, T459_04892, T459_06368, T459_00384, T459_01367
Transport of nucleotide sugars, and Solute carrier family 35 member SLC35F1/F2/F6: T459_21955, T459_22381, T459_31149, T459_10031, T459_16062, T459_17995, T459_19870, T459_28240, T459_28245, T459_22380, T459_23885, T459_19092, T459_19281, T459_20364, T459_20365, T459_15158, T459_09846, T459_06368, T459_00384, T459_01367
UAA transporter family, and 3-phosphoadenosine 5-phosphosulfate transport: T459_22381, T459_10031, T459_16062, T459_28245, T459_22380, T459_23885, T459_19281, T459_20364, T459_20365, T459_06368, T459_00384, T459_01367
UAA transporter family, and 3-phosphoadenosine 5-phosphosulfate transport: T459_22381, T459_16062, T459_28245, T459_22380, T459_23885, T459_20365, T459_00384
Mixed, incl. Solute carrier family 35 member SLC35F1/F2/F6, and UDP-glucose transmembrane transporter activity: T459_31149, T459_17995, T459_19870, T459_28240, T459_19092
SNRNP25, ubiquitin-like domain, and Transmembrane protein 230: T459_33909, T459_27452, T459_21280, T459_17103, T459_04892
